Organism: Thalassococcus profundi. Proteins placed by automatic annotation (unreviewed entries).

Member. Genes: DU478_03995 (A0A369TRB9)
  apo-[peptidyl-carrier protein] + CoA = holo-[peptidyl-carrier protein] + adenosine 3',5'-bisphosphate + H(+) [RHEA:46228]
  apo-[aryl-carrier protein] + CoA = holo-[aryl-carrier protein] + adenosine 3',5'-bisphosphate + H(+) [RHEA:48404]

Pathway: enterobactin biosynthesis (siderophore biosynthesis) in Thalassococcus profundi.
